A KEGG organism pathway
Organism: Uruburuella suis (Prokaryotes > Bacteria > Betaproteobacteria > Uruburuella)
Genes are placed on KEGG's reference pathway by orthology. The organism may not use every step.

Reaction sequence 1:
1) Acetyl-CoA <=> Acetyl phosphate. Acetyl-CoA + Orthophosphate <=> CoA + Acetyl phosphate (R00230, EC 2.3.1.8). Catalysed by phosphate acetyltransferase: pta (LVJ78_09670).
2) Acetyl phosphate <=> Acetate. ATP + Acetate <=> ADP + Acetyl phosphate (R00315, EC 2.7.2.1). Catalysed by acetate kinase: LVJ78_06585, LVJ78_10250, LVJ78_10255.

Reaction sequence 2 (genes listed for only part of it):
1) Acetyl-CoA => Pyruvate. Reaction R01196 or R10866. No gene is listed for this step.
2) Pyruvate => Phosphoenolpyruvate. ATP + Pyruvate + H2O <=> AMP + Phosphoenolpyruvate + Orthophosphate (R00199, EC 2.7.9.2). Catalysed by pyruvate, water dikinase: ppsA (LVJ78_06620).
3) Phosphoenolpyruvate => Oxaloacetate. Orthophosphate + Oxaloacetate <=> H2O + Phosphoenolpyruvate + CO2 (R00345, EC 4.1.1.31). Catalysed by phosphoenolpyruvate carboxylase: ppc (LVJ78_10980).
4) Oxaloacetate => (S)-Malate. (S)-Malate + NAD+ <=> Oxaloacetate + NADH + H+ (R00342, EC 1.1.1.37). Catalysed by malate dehydrogenase: LVJ78_09530.
5) (S)-Malate <=> Fumarate. (S)-Malate <=> Fumarate + H2O (R01082, EC 4.2.1.2). Catalysed by fumarate hydratase, class I: LVJ78_10030; fumarate hydratase, class II: fumC (LVJ78_06200).
6) Fumarate <=> Succinate. Quinone + Succinate <=> Hydroquinone + Fumarate (R02164, EC 1.3.5.1). Catalysed by succinate dehydrogenase flavoprotein subunit: sdhA (LVJ78_09515); succinate dehydrogenase iron-sulfur subunit: LVJ78_09510; succinate dehydrogenase cytochrome b subunit: sdhC (LVJ78_09525); succinate dehydrogenase membrane anchor subunit: sdhD (LVJ78_09520).
7) Succinate => Succinyl-CoA. ATP + Succinate + CoA <=> ADP + Orthophosphate + Succinyl-CoA (R00405, EC 6.2.1.5). Catalysed by succinyl-CoA synthetase alpha subunit: sucD (LVJ78_09460); succinyl-CoA synthetase beta subunit: sucC (LVJ78_09465).
8) Succinyl-CoA => 2-Oxoglutarate. Reaction R01197. No gene is listed for this step.
9) 2-Oxoglutarate => Isocitrate. Isocitrate + NADP+ <=> 2-Oxoglutarate + CO2 + NADPH + H+ (R00267, EC 1.1.1.42). Catalysed by isocitrate dehydrogenase: icd (LVJ78_06465).
10) Isocitrate => cis-Aconitate. Isocitrate <=> cis-Aconitate + H2O (R01900, EC 4.2.1.3). Catalysed by aconitate hydratase 2 / 2-methylisocitrate dehydratase: acnB (LVJ78_10695).
11) cis-Aconitate => Citrate. Citrate <=> cis-Aconitate + H2O (R01325, EC 4.2.1.3). Catalysed by aconitate hydratase 2 / 2-methylisocitrate dehydratase: acnB.
12) Citrate => (3S)-Citryl-CoA. Reaction R01322. No gene is listed for this step.
13) (3S)-Citryl-CoA => Oxaloacetate + Acetyl-CoA. Reaction R00354. No gene is listed for this step.

Further reactions:
Acetyl-CoA => Malonyl-CoA. ATP + Acetyl-CoA + HCO3- <=> ADP + Orthophosphate + Malonyl-CoA (R00742, EC 6.4.1.2). Catalysed by acetyl-CoA carboxylase, biotin carboxylase subunit: accC (LVJ78_10590); acetyl-CoA carboxylase carboxyl transferase subunit alpha: LVJ78_08685; acetyl-CoA carboxylase carboxyl transferase subunit beta: accD (LVJ78_08030); acetyl-CoA carboxylase biotin carboxyl carrier protein: accB (LVJ78_10585).
Acetoacetyl-CoA => Acetyl-CoA. 2 Acetyl-CoA <=> CoA + Acetoacetyl-CoA (R00238, EC 2.3.1.9). Catalysed by acetyl-CoA C-acetyltransferase: LVJ78_06520.
Formate + Tetrahydrofolate => 10-Formyltetrahydrofolate. Tetrahydrofolate + Formate + ATP <=> ADP + Orthophosphate + 10-Formyltetrahydrofolate (R00943, EC 6.3.4.3). Catalysed by formate--tetrahydrofolate ligase: LVJ78_07740.
10-Formyltetrahydrofolate => 5,10-Methenyltetrahydrofolate. 5,10-Methenyltetrahydrofolate + H2O <=> 10-Formyltetrahydrofolate + H+ (R01655, EC 3.5.4.9). Catalysed by methylenetetrahydrofolate dehydrogenase (NADP+) / methenyltetrahydrofolate cyclohydrolase: folD (LVJ78_01710).
5,10-Methenyltetrahydrofolate => 5,10-Methylenetetrahydrofolate. 5,10-Methylenetetrahydrofolate + NADP+ <=> 5,10-Methenyltetrahydrofolate + NADPH (R01220, EC 1.5.1.5). Catalysed by methylenetetrahydrofolate dehydrogenase (NADP+) / methenyltetrahydrofolate cyclohydrolase: folD.
5,10-Methylenetetrahydrofolate => 5-Methyltetrahydrofolate. 5-Methyltetrahydrofolate + NAD+ <=> 5,10-Methylenetetrahydrofolate + NADH + H+ (R07168, EC 1.5.1.54). Catalysed by methylenetetrahydrofolate reductase (NADH): metF (LVJ78_10295).

Name of this pathway: Carbon fixation pathways in prokaryotes - Uruburuella suis
KEGG pathway usu00720
Class: Metabolism > Energy metabolism

Modules complete in this genome:
Phosphate acetyltransferase-acetate kinase pathway, acetyl-CoA => acetate (M00579)
